Flavobacterium_frigidarium_S26_bc22_testmultiplegenomes (TheMEMOLab/SalmonMicrobialGenomeAtlas_SMGA): Terpenoid backbone biosynthesis
Organism: Flavobacterium frigidarium
10 reactions and 6 genes.
The model file names no subsystems; reactions are grouped by the subsystem or pathway that their identifiers have in BiGG, VMH, KEGG or MetaCyc, so a group may be only a fragment of its pathway.

- 2 H+ + 2 NADPH + Hydroxymethylglutaryl CoA -> 2 NADP+ + CoA + mev_R in the cytosol. Mevalonate NADP plus oxidoreductase CoA acylating (EC 1.1.1.34), encoded by Flavobacterium_frigidarium_S26_bc22__testmultiplegenomes.RAST.CDS.1282.
- ATP + mev_R -> H+ + ADP + R 5 Phosphomevalonate in the cytosol. ATP R mevalonate 5 phosphotransferase (EC 2.7.1.36), encoded by Flavobacterium_frigidarium_S26_bc22__testmultiplegenomes.RAST.CDS.1283.
- ATP + H+ + R 5 Phosphomevalonate -> ADP + R 5 Diphosphomevalonate in the cytosol. ATP R 5 phosphomevalonate phosphotransferase (EC 2.7.4.2), encoded by Flavobacterium_frigidarium_S26_bc22__testmultiplegenomes.RAST.CDS.1322.
- ATP + R 5 Diphosphomevalonate -> ADP + Phosphate + CO2 + Isopentenyl diphosphate in the cytosol. ATP R 5 diphosphomevalonate carboxy lyase adding ATP isopentenyl diphosphate forming (EC 4.1.1.33), encoded by Flavobacterium_frigidarium_S26_bc22__testmultiplegenomes.RAST.CDS.1319.
- Isopentenyl diphosphate <-> Dimethylallyl diphosphate in the cytosol. Isopentenyl diphosphate delta3 delta2 isomerase (EC 5.3.3.2), encoded by Flavobacterium_frigidarium_S26_bc22__testmultiplegenomes.RAST.CDS.1043.
- Isopentenyl diphosphate + Dimethylallyl diphosphate -> H+ + Diphosphate + Geranyl diphosphate in the cytosol. GPPSYN RXN (EC 2.5.1.1), encoded by unknown gene.
- Isopentenyl diphosphate + Geranyl diphosphate -> H+ + Diphosphate + Farnesyl diphosphate in the cytosol. Geranyl diphosphate isopentenyl diphosphate geranyltrans transferase (EC 2.5.1.10), encoded by unknown gene.
- Isopentenyl diphosphate + Farnesyl diphosphate -> H+ + Diphosphate + Geranylgeranyl diphosphate in the cytosol. trans trans Farnesyl diphosphate isopentenyl diphosphate farnesyltranstransferase (EC 2.5.1.29), encoded by Flavobacterium_frigidarium_S26_bc22__testmultiplegenomes.RAST.CDS.1495.
- 4 Isopentenyl diphosphate + Farnesyl diphosphate -> 4 H+ + 4 Diphosphate + All-trans-Heptaprenyl diphosphate in the cytosol. 2E 6E farnesyl diphosphate isopentenyl diphosphate farnesyltranstransferase adding 4 isopentenyl units (EC 2.5.1.30), encoded by unknown gene.
- 7 Isopentenyl diphosphate + Trans,trans,cis-Geranylgeranyl diphosphate -> 7 H+ + 7 Diphosphate + Undecaprenyl diphosphate in the cytosol. 2E 6E farnesyl diphosphate isopentenyl diphosphate cistransferase adding 8 isopentenyl units (EC 2.5.1.31), encoded by unknown gene.